EMBL GEMs Kitasatospora aureofaciens DM 1: Fatty acid synthesis
Organism: Kitasatospora aureofaciens DM 1
5 reactions and 2 genes.
The model file names no subsystems; reactions are grouped by the subsystem or pathway that their identifiers have in BiGG, VMH, KEGG or MetaCyc, so a group may be only a fragment of its pathway.

1. C180SN
   Acetoacetyl-ACP + 23 H+ + 7 Malonyl-[acyl-carrier protein] + 16 NADPH → 7 Acyl carrier protein + 7 CO2 + 8 H2O + 16 NADP+ + Octadecanoyl-ACP (n-C18:0ACP)  (cytosol)

2. Fatty acid biosynthesis (n-C20:0) (FASC200ACP)
   3 H+ + Malonyl-[acyl-carrier protein] + 2 NADPH + Octadecanoyl-ACP (n-C18:0ACP) → Acyl carrier protein + CO2 + H2O + 2 NADP+ + Eicosanoyl-ACP (n-C20:0)  (cytosol)

3. B-ketoacyl synthetase (octadecanoate) (KAS13), EC 2.3.1.41
   Acetyl-CoA + 23 H+ + 8 Malonyl-CoA + 16 NADPH → 8 CO2 + 9 CoA + 7 H2O + 16 NADP+ + Octadecanoate (n-C18:0)  (cytosol)
   Genes: IE236_RS00915 and fabF

4. B-ketoacyl synthetase (n-C18:1) (KAS17)
   Acetyl-CoA + 22 H+ + 8 Malonyl-CoA + 15 NADPH → 8 CO2 + 9 CoA + 7 H2O + 15 NADP+ + Octadecenoate (n-C18:1)  (cytosol)
   Genes: IE236_RS00915 and fabF

5. B-ketoacyl synthetase (n-C16:1) (KAS7)
   Acetyl-CoA + 19 H+ + 7 Malonyl-CoA + 13 NADPH → 7 CO2 + 8 CoA + 6 H2O + Hexadecenoate (n-C16:1) + 13 NADP+  (cytosol)
   Genes: IE236_RS00915 and fabF